Glyoxylate cycle in Mycolicibacterium peregrinum

Class: Carbohydrate metabolism. Proteins placed by automatic annotation (unreviewed entries).

Sub-pathway: (S)-malate from isocitrate
Step 2 of 2: malate synthase (EC 2.3.3.9). Genes: glcB (EJD98_23195, A0A4Z0HFE0)
  glyoxylate + acetyl-CoA + H2O = (S)-malate + CoA + H(+) [RHEA:18181]
